A KEGG organism pathway
Organism: Flavobacteriaceae bacterium AU392 (Prokaryotes > Bacteria > Bacteroidota > unclassified Flavobacteriaceae)
Derived from the reference map by orthology, which does not show that the pathway is active here.

Interactions and regulation (reference wiring, genes placed by orthology)
D1817_08840 [lpxA] activates KDO2-lipid A.

Genes
D1817_04705: N-acetylmuramoyl-L-alanine amidase [K01448; EC 3.5.1.28]
D1817_09645: N-acetylmuramoyl-L-alanine amidase [K01448; EC 3.5.1.28]
D1817_06780: peptidylprolyl isomerase [K03767; EC 5.2.1.8]
D1817_12805: peptidylprolyl isomerase [K03767; EC 5.2.1.8]
D1817_02940: TolC family protein [K12340]
D1817_03370: TolC family protein [K12340]
D1817_04175: TolC family protein [K12340]
D1817_04260: TolC family protein [K12340]
D1817_08840: acyl-ACP--UDP-N-acetylglucosamine O-acyltransferase [K00677; EC 2.3.1.129]

The pathway described above: Cationic antimicrobial peptide (CAMP) resistance - Flavobacteriaceae bacterium AU392
KEGG pathway fbq01503
Class: Human Diseases > Drug resistance: antimicrobial

Cationic antimicrobial peptides (CAMPs) play an important role in host defense against microbial infection and are key components of the innate immune response. These are found among all classes of life ranging from prokaryotes to humans. In addition to the natural peptides, thousands of synthetic variants have been produced. CAMPs weaken the integrity of the bacterial inner and outer membranes and subsequently kill bacterial cells. On the other hand, bacteria have developed a number of mechanisms against CAMPs. These resistance mechanisms include decreased affinity to CAMPs by substitution of anionic cell surface constituents with cationic molecules; biosynthesis and crosslinking of cell envelope components; external trapping mechanisms that bind or neutralize the CAMPs by direct secretion of proteins, or the release of CAMPs binding molecules from the host cell surface; membrane efflux pumps; and production of peptidases.
